Nucleotide metabolism > deoxynucleotides
Spirodela polyrhiza, MapMan bin assignment (PLAZA 5.0)

Identifier: 6.3
Parent bin: Nucleotide metabolism
Child terms with annotated genes: Nucleotide metabolism > deoxynucleotides > biosynthesis (3); Nucleotide metabolism > deoxynucleotides > salvage pathway (6); Nucleotide metabolism > deoxynucleotides > catabolism (4)

Nucleotide metabolism > deoxynucleotides > biosynthesis (3):
Spipo18G0020400, Spipo19G0010200, Spipo22G0005500

Nucleotide metabolism > deoxynucleotides > salvage pathway (6):
Spipo0G0163900 Spipo14G0027900 Spipo20G0004100 Spipo2G0075300 Spipo6G0030500 Spipo9G0043000

Nucleotide metabolism > deoxynucleotides > catabolism (4):
Spipo4G0053600, Spipo2G0103500, Spipo19G0018900, Spipo6G0066000
